23S rRNA modification in Mycolicibacillus koreensis JCM 19956

Genome GCF_010731835.1 (Actinomycetota); 2 of 12 orthologous groups present.

- RlmN, 23S rRNA A2503 and tRNA A37 adenine C2-methylase RlmN (COG0820; EC 2.1.1.192): G6N11_RS08470 (WP_069392689.1, 364 aa)
- RluA, 23S rRNA- or tRNA-specific pseudouridine synthase RluA (COG0564; EC 5.4.99.28;EC 5.4.99.29): G6N11_RS04885 (WP_085301763.1, 308 aa), G6N11_RS10565 (WP_085304105.1, 293 aa)
Not found in this genome: RlmE (COG0293), RlmF (COG3129), RlmH (COG1576), RlmJ (COG2961), RlmK (COG1092), RlmL (COG0116), RlmM (COG2933), RlhA (COG0826), MrnC (COG1939), YhaM (COG3481)
